Coenzyme F0 biosynthesis in Nocardia asteroides NBRC 15531

Class: Cofactor biosynthesis. Proteins placed by automatic annotation (unreviewed entries).

Member: 5-amino-6-(D-ribitylamino)uracil--L-tyrosine 4-hydroxyphenyl transferase (EC 2.5.1.147); 7,8-didemethyl-8-hydroxy-5-deazariboflavin synthase (EC 4.3.1.32). Genes: cofG/cofH (NCAST_23_00990, U5ED46)
  5-amino-6-(D-ribitylamino)uracil + L-tyrosine + S-adenosyl-L-methionine = 5-amino-5-(4-hydroxybenzyl)-6-(D-ribitylimino)-5,6-dihydrouracil + 2-iminoacetate + 5'-deoxyadenosine + L-methionine + H(+) [RHEA:55200]
  5-amino-5-(4-hydroxybenzyl)-6-(D-ribitylimino)-5,6-dihydrouracil + S-adenosyl-L-methionine = 7,8-didemethyl-8-hydroxy-5-deazariboflavin + 5'-deoxyadenosine + L-methionine + NH4(+) + H(+) [RHEA:55204]
